Zpz_sc00658.1.g00160.1.am.mk targets (part 8 of 18)
Zoysia pacifica, PlantRegMap

Genes with the motif in their promoter, continued:
Zpz_sc00104.1.g00470.1.am.mk Zpz_sc00097.1.g00340.1.am.mk Zpz_sc00732.1.g00140.1.sm.mkhc Zpz_sc00057.1.g00070.1.am.mk Zpz_sc03787.1.g00010.1.sm.mkhc Zpz_sc00223.1.g00110.1.sm.mkhc Zpz_sc00881.1.g00060.1.sm.mk Zpz_sc00071.1.g00120.1.am.mk Zpz_sc00228.1.g00220.1.sm.mkhc Zpz_sc01175.1.g00030.1.am.mk Zpz_sc01373.1.g00230.1.am.mk Zpz_sc00559.1.g00190.1.sm.mkhc Zpz_sc00992.1.g00060.1.sm.mkhc Zpz_sc01926.1.g00020.1.am.mk Zpz_sc00475.1.g00220.1.es.mkhc Zpz_sc02466.1.g00050.1.sm.mkhc Zpz_sc00028.1.g00440.1.am.mk Zpz_sc01860.1.g00130.1.am.mk Zpz_sc06319.1.g00020.1.am.mk Zpz_sc00785.1.g00180.1.am.mk Zpz_sc00894.1.g00060.1.am.mkhc Zpz_sc00495.1.g00220.1.sm.mkhc Zpz_sc03496.1.g00010.1.am.mk Zpz_sc00700.1.g00290.1.am.mk Zpz_sc00080.1.g00270.1.sm.mk
Zpz_sc00839.1.g00020.1.sm.mkhc Zpz_sc00555.1.g00160.1.am.mk Zpz_sc00525.1.g00020.1.sm.mkhc Zpz_sc02060.1.g00060.1.sm.mkhc Zpz_sc02065.1.g00030.1.am.mkhc Zpz_sc00117.1.g00070.1.am.mk Zpz_sc03002.1.g00030.1.sm.mkhc Zpz_sc01107.1.g00200.1.am.mk Zpz_sc00695.1.g00220.1.sm.mkhc Zpz_sc02629.1.g00030.1.sm.mkhc Zpz_sc00945.1.g00140.1.sm.mk Zpz_sc00532.1.g00170.1.am.mk Zpz_sc04395.1.g00020.1.sm.mkhc Zpz_sc02870.1.g00010.1.am.mk Zpz_sc00026.1.g00840.1.sm.mkhc Zpz_sc00589.1.g00120.1.es.mkhc Zpz_sc01455.1.g00040.1.sm.mk Zpz_sc01467.1.g00060.1.sm.mkhc Zpz_sc11583.1.g00010.1.am.mk Zpz_sc02121.1.g00060.1.am.mk Zpz_sc01324.1.g00160.1.am.mk Zpz_sc00035.1.g00090.1.am.mk Zpz_sc02613.1.g00010.1.sm.mk Zpz_sc01482.1.g00020.1.sm.mkhc Zpz_sc03485.1.g00020.1.am.mk
Zpz_sc01264.1.g00070.1.am.mk Zpz_sc01246.1.g00100.1.am.mk Zpz_sc02813.1.g00080.1.sm.mkhc Zpz_sc00174.1.g00550.1.sm.mk Zpz_sc04412.1.g00010.1.sm.mkhc Zpz_sc00033.1.g00050.1.sm.mk Zpz_sc00960.1.g00070.1.am.mk Zpz_sc00721.1.g00190.1.am.mk Zpz_sc00086.1.g00020.1.am.mk Zpz_sc02592.1.g00020.1.am.mkhc Zpz_sc02348.1.g00010.1.am.mk Zpz_sc02054.1.g00060.1.am.mk Zpz_sc00190.1.g00240.1.am.mk Zpz_sc01623.1.g00070.1.sm.mkhc Zpz_sc00850.1.g00150.1.am.mk Zpz_sc00040.1.g00180.1.sm.mk Zpz_sc00338.1.g00050.1.am.mk Zpz_sc00569.1.g00120.1.am.mk Zpz_sc02101.1.g00010.1.am.mk Zpz_sc01093.1.g00120.1.sm.mkhc Zpz_sc00565.1.g00250.1.sm.mkhc Zpz_sc01807.1.g00100.1.sm.mkhc Zpz_sc00826.1.g00030.1.am.mk Zpz_sc00371.1.g00400.1.sm.mkhc Zpz_sc00072.1.g00400.1.am.mkhc
Zpz_sc01956.1.g00070.1.am.mk Zpz_sc00013.1.g00700.1.am.mk Zpz_sc01014.1.g00050.1.sm.mkhc Zpz_sc02897.1.g00030.1.am.mkhc Zpz_sc01719.1.g00060.1.sm.mk Zpz_sc00411.1.g00090.1.am.mk Zpz_sc01477.1.g00040.1.sm.mkhc Zpz_sc00045.1.g00510.1.sm.mk Zpz_sc01745.1.g00130.1.sm.mk Zpz_sc04434.1.g00040.1.sm.mkhc Zpz_sc01208.1.g00070.1.sm.mk Zpz_sc00165.1.g00130.1.sm.mk Zpz_sc02690.1.g00100.1.sm.mkhc Zpz_sc00962.1.g00110.1.sm.mkhc Zpz_sc12158.1.g00010.1.am.mk Zpz_sc00055.1.g00570.1.sm.mkhc Zpz_sc00004.1.g00730.1.am.mk Zpz_sc01830.1.g00110.1.am.mk Zpz_sc01671.1.g00160.1.sm.mk Zpz_sc00764.1.g00260.1.sm.mk Zpz_sc03057.1.g00020.1.sm.mkhc Zpz_sc01496.1.g00010.1.sm.mk Zpz_sc03507.1.g00030.1.sm.mk Zpz_sc01478.1.g00070.1.am.mk Zpz_sc00012.1.g00360.1.sm.mk
Zpz_sc01694.1.g00020.1.sm.mkhc Zpz_sc01298.1.g00120.1.sm.mk Zpz_sc03205.1.g00040.1.am.mk Zpz_sc00291.1.g00240.1.sm.mkhc Zpz_sc04474.1.g00020.1.sm.mkhc Zpz_sc02549.1.g00020.1.sm.mkhc Zpz_sc00244.1.g00250.1.sm.mk Zpz_sc00414.1.g00140.1.sm.mk Zpz_sc00030.1.g00690.1.sm.mkhc Zpz_sc00845.1.g00260.1.am.mk Zpz_sc06356.1.g00010.1.am.mk Zpz_sc03170.1.g00070.1.am.mk Zpz_sc01148.1.g00030.1.sm.mkhc Zpz_sc03906.1.g00030.1.am.mk Zpz_sc02227.1.g00040.1.sm.mk Zpz_sc00532.1.g00260.1.sm.mk Zpz_sc00561.1.g00020.1.am.mk Zpz_sc02482.1.g00040.1.am.mk Zpz_sc00002.1.g00170.1.sm.mkhc Zpz_sc01096.1.g00200.1.sm.mk Zpz_sc02010.1.g00070.1.sm.mk Zpz_sc00883.1.g00150.1.sm.mk Zpz_sc00205.1.g00090.1.am.mk Zpz_sc00011.1.g00160.1.am.mk Zpz_sc01254.1.g00160.1.am.mk
Zpz_sc00246.1.g00390.1.sm.mkhc Zpz_sc03541.1.g00020.1.am.mk Zpz_sc01003.1.g00110.1.sm.mkhc Zpz_sc01127.1.g00050.1.am.mk Zpz_sc01389.1.g00060.1.sm.mk Zpz_sc03002.1.g00080.1.am.mk Zpz_sc03089.1.g00060.1.sm.mkhc Zpz_sc01676.1.g00110.1.am.mk Zpz_sc00386.1.g00070.1.sm.mkhc Zpz_sc00196.1.g00420.1.am.mk Zpz_sc01470.1.g00120.1.sm.mkhc Zpz_sc00043.1.g00360.1.am.mk Zpz_sc02181.1.g00140.1.sm.mkhc Zpz_sc01302.1.g00040.1.am.mkhc Zpz_sc00443.1.g00130.1.sm.mk Zpz_sc00866.1.g00140.1.sm.mkhc Zpz_sc02644.1.g00060.1.am.mk Zpz_sc03839.1.g00020.1.am.mkhc Zpz_sc01104.1.g00110.1.sm.mk Zpz_sc04552.1.g00020.1.am.mk Zpz_sc03315.1.g00020.1.sm.mkhc Zpz_sc00046.1.g01030.1.sm.mkhc Zpz_sc03692.1.g00020.1.sm.mkhc Zpz_sc00001.1.g01410.1.am.mkhc Zpz_sc01619.1.g00060.1.sm.mk
Zpz_sc01422.1.g00160.1.sm.mkhc Zpz_sc00360.1.g00100.1.sm.mkhc Zpz_sc00362.1.g00020.1.am.mk Zpz_sc02048.1.g00090.1.am.mk Zpz_sc00891.1.g00180.1.sm.mk Zpz_sc00012.1.g00390.1.am.mk Zpz_sc01186.1.g00040.1.sm.mk Zpz_sc00092.1.g00300.1.sm.mkhc Zpz_sc00227.1.g00370.1.am.mk Zpz_sc03573.1.g00030.1.sm.mkhc Zpz_sc04657.1.g00020.1.am.mk Zpz_sc03062.1.g00040.1.sm.mkhc Zpz_sc01189.1.g00050.1.am.mk Zpz_sc04343.1.g00030.1.am.mk Zpz_sc00655.1.g00050.1.am.mk Zpz_sc01587.1.g00010.1.am.mkhc Zpz_sc00097.1.g00820.1.sm.mkhc Zpz_sc00622.1.g00210.1.sm.mk Zpz_sc00391.1.g00290.1.sm.mkhc Zpz_sc00410.1.g00030.1.sm.mk Zpz_sc02779.1.g00060.1.sm.mkhc Zpz_sc02133.1.g00020.1.am.mk Zpz_sc01811.1.g00110.1.sm.mk Zpz_sc02904.1.g00030.1.sm.mk Zpz_sc03444.1.g00030.1.sm.mkhc
Zpz_sc04081.1.g00030.1.sm.mkhc Zpz_sc01294.1.g00190.1.am.mk Zpz_sc00935.1.g00060.1.sm.mkhc Zpz_sc00046.1.g00780.1.sm.mkhc Zpz_sc00052.1.g00290.1.am.mk Zpz_sc00020.1.g00690.1.am.mkhc Zpz_sc00907.1.g00330.1.am.mk Zpz_sc00902.1.g00070.1.am.mk Zpz_sc00232.1.g00140.1.sm.mk Zpz_sc01938.1.g00100.1.sm.mkhc Zpz_sc00687.1.g00340.1.sm.mk Zpz_sc01523.1.g00100.1.sm.mkhc Zpz_sc00135.1.g00260.1.am.mk Zpz_sc00103.1.g00620.1.sm.mkhc Zpz_sc00236.1.g00360.1.sm.mk Zpz_sc00234.1.g00210.1.am.mk Zpz_sc00013.1.g00730.1.am.mkhc Zpz_sc03669.1.g00010.1.sm.mkhc Zpz_sc01185.1.g00260.1.sm.mk Zpz_sc00657.1.g00290.1.am.mk Zpz_sc02371.1.g00090.1.am.mk Zpz_sc00174.1.g00600.1.sm.mk Zpz_sc11494.1.g00010.1.am.mk Zpz_sc01493.1.g00040.1.am.mk Zpz_sc00870.1.g00170.1.am.mk
Zpz_sc00003.1.g01840.1.sm.mkhc Zpz_sc00896.1.g00040.1.am.mk Zpz_sc00003.1.g00770.1.am.mk Zpz_sc00067.1.g00270.1.sm.mk Zpz_sc00168.1.g00120.1.sm.mk Zpz_sc04157.1.g00030.1.am.mkhc Zpz_sc02577.1.g00050.1.am.mk Zpz_sc01723.1.g00180.1.sm.mkhc Zpz_sc00454.1.g00060.1.sm.mk Zpz_sc02218.1.g00040.1.sm.mkhc Zpz_sc01712.1.g00040.1.am.mk Zpz_sc00839.1.g00120.1.am.mk Zpz_sc00629.1.g00140.1.sm.mkhc Zpz_sc02655.1.g00030.1.am.mkhc Zpz_sc00201.1.g00070.1.sm.mk Zpz_sc02580.1.g00040.1.am.mk Zpz_sc00351.1.g00030.1.sm.mk Zpz_sc02054.1.g00100.1.sm.mk Zpz_sc01607.1.g00100.1.am.mk Zpz_sc00180.1.g00520.1.sm.mk Zpz_sc00580.1.g00100.1.sm.mkhc Zpz_sc00016.1.g00480.1.am.mk Zpz_sc02401.1.g00040.1.sm.mk Zpz_sc00142.1.g00720.1.am.mk Zpz_sc00889.1.g00290.1.sm.mkhc
Zpz_sc00194.1.g00420.1.sm.mkhc Zpz_sc04651.1.g00050.1.am.mk Zpz_sc00090.1.g00390.1.am.mk Zpz_sc00371.1.g00410.1.sm.mkhc Zpz_sc00010.1.g00350.1.am.mk Zpz_sc00951.1.g00020.1.am.mkhc Zpz_sc00017.1.g00460.1.sm.mk Zpz_sc01885.1.g00040.1.sm.mkhc Zpz_sc01248.1.g00070.1.sm.mk Zpz_sc03202.1.g00010.1.am.mk Zpz_sc02628.1.g00050.1.sm.mk Zpz_sc02904.1.g00060.1.es.mkhc Zpz_sc02890.1.g00070.1.am.mk Zpz_sc00712.1.g00070.1.sm.mkhc Zpz_sc00219.1.g00230.1.sm.mkhc Zpz_sc00522.1.g00240.1.sm.mk Zpz_sc00039.1.g00710.1.am.mk Zpz_sc00227.1.g00530.1.sm.mk Zpz_sc00413.1.g00110.1.am.mk Zpz_sc00125.1.g00340.1.sm.mkhc Zpz_sc01882.1.g00090.1.am.mkhc Zpz_sc06921.1.g00010.1.am.mk Zpz_sc01703.1.g00130.1.sm.mk Zpz_sc00227.1.g00300.1.am.mk Zpz_sc02780.1.g00030.1.am.mk
Zpz_sc01809.1.g00140.1.am.mk Zpz_sc03699.1.g00060.1.am.mk Zpz_sc01368.1.g00160.1.sm.mk Zpz_sc00937.1.g00040.1.am.mk Zpz_sc06508.1.g00010.1.am.mk Zpz_sc06035.1.g00010.1.am.mkhc Zpz_sc01804.1.g00040.1.sm.mkhc Zpz_sc01716.1.g00120.1.sm.mkhc Zpz_sc00350.1.g00090.1.sm.mkhc Zpz_sc00535.1.g00100.1.am.mk Zpz_sc00957.1.g00240.1.sm.mkhc Zpz_sc00399.1.g00110.1.am.mk Zpz_sc03544.1.g00030.1.am.mk Zpz_sc00119.1.g00050.1.am.mk Zpz_sc00418.1.g00260.1.sm.mkhc Zpz_sc00253.1.g00370.1.am.mk Zpz_sc00995.1.g00200.1.sm.mk Zpz_sc02050.1.g00120.1.am.mk Zpz_sc02372.1.g00070.1.sm.mk Zpz_sc01250.1.g00230.1.sm.mk Zpz_sc04493.1.g00030.1.sm.mk Zpz_sc00046.1.g00630.1.sm.mk Zpz_sc00211.1.g00150.1.sm.mkhc Zpz_sc00313.1.g00220.1.sm.mkhc Zpz_sc03076.1.g00010.1.am.mk
Zpz_sc00013.1.g00100.1.sm.mkhc Zpz_sc00890.1.g00030.1.sm.mkhc Zpz_sc03505.1.g00100.1.am.mk Zpz_sc02786.1.g00040.1.sm.mk Zpz_sc02816.1.g00030.1.sm.mkhc Zpz_sc03255.1.g00010.1.am.mk Zpz_sc02724.1.g00060.1.sm.mkhc Zpz_sc00192.1.g00010.1.am.mk Zpz_sc00003.1.g00500.1.sm.mkhc Zpz_sc01790.1.g00060.1.am.mk Zpz_sc04059.1.g00100.1.sm.mk Zpz_sc01475.1.g00020.1.am.mk Zpz_sc01280.1.g00130.1.sm.mk Zpz_sc03517.1.g00010.1.sm.mkhc Zpz_sc00088.1.g00020.1.sm.mk Zpz_sc00027.1.g00480.1.am.mk Zpz_sc02527.1.g00010.1.sm.mkhc Zpz_sc00616.1.g00100.1.sm.mk Zpz_sc00030.1.g00010.1.sm.mkhc Zpz_sc00062.1.g00460.1.am.mk Zpz_sc02688.1.g00050.1.sm.mk Zpz_sc00580.1.g00070.1.am.mk Zpz_sc00121.1.g00480.1.am.mk Zpz_sc00488.1.g00050.1.sm.mk Zpz_sc00773.1.g00150.1.sm.mkhc
Zpz_sc00052.1.g00240.1.am.mk Zpz_sc00135.1.g00200.1.am.mk Zpz_sc00794.1.g00060.1.sm.mkhc Zpz_sc00817.1.g00270.1.am.mk Zpz_sc02506.1.g00050.1.sm.mkhc Zpz_sc00270.1.g00100.1.sm.mk Zpz_sc00415.1.g00070.1.es.mkhc Zpz_sc01841.1.g00030.1.sm.mkhc Zpz_sc00209.1.g00060.1.sm.mkhc Zpz_sc00161.1.g00040.1.sm.mkhc Zpz_sc00425.1.g00230.1.sm.mkhc Zpz_sc02662.1.g00080.1.sm.mkhc Zpz_sc01870.1.g00090.1.sm.mkhc Zpz_sc00042.1.g00150.1.am.mk Zpz_sc00607.1.g00190.1.am.mk Zpz_sc01165.1.g00210.1.sm.mk Zpz_sc00403.1.g00410.1.am.mkhc Zpz_sc00738.1.g00090.1.sm.mkhc Zpz_sc00561.1.g00060.1.sm.mk Zpz_sc00267.1.g00240.1.sm.mkhc Zpz_sc02765.1.g00020.1.am.mk Zpz_sc00119.1.g00490.1.am.mk Zpz_sc00261.1.g00510.1.am.mk Zpz_sc02531.1.g00010.1.sm.mkhc Zpz_sc00312.1.g00090.1.am.mk
Zpz_sc00675.1.g00160.1.sm.mkhc Zpz_sc00915.1.g00210.1.sm.mk Zpz_sc01618.1.g00190.1.sm.mkhc Zpz_sc00644.1.g00130.1.am.mkhc Zpz_sc00236.1.g00370.1.am.mk Zpz_sc01414.1.g00030.1.sm.mkhc Zpz_sc00845.1.g00170.1.sm.mk Zpz_sc01347.1.g00050.1.am.mk Zpz_sc00084.1.g00360.1.sm.mk Zpz_sc00007.1.g01180.1.am.mk Zpz_sc00242.1.g00330.1.sm.mkhc Zpz_sc02100.1.g00060.1.am.mk Zpz_sc01445.1.g00140.1.es.mkhc Zpz_sc00223.1.g00120.1.sm.mkhc Zpz_sc01299.1.g00090.1.am.mk Zpz_sc00492.1.g00160.1.sm.mk Zpz_sc00097.1.g00520.1.am.mk Zpz_sc06697.1.g00030.1.am.mk Zpz_sc00107.1.g00280.1.am.mkhc Zpz_sc00346.1.g00130.1.sm.mk Zpz_sc00260.1.g00060.1.am.mk Zpz_sc02702.1.g00040.1.sm.mkhc Zpz_sc00797.1.g00110.1.am.mkhc Zpz_sc01392.1.g00050.1.am.mk Zpz_sc00251.1.g00270.1.sm.mk
Zpz_sc02307.1.g00150.1.sm.mk Zpz_sc02393.1.g00050.1.sm.mkhc Zpz_sc00938.1.g00020.1.sm.mkhc Zpz_sc02127.1.g00110.1.sm.mkhc Zpz_sc00585.1.g00100.1.es.mkhc Zpz_sc00316.1.g00210.1.am.mk Zpz_sc00510.1.g00180.1.am.mk Zpz_sc01380.1.g00030.1.am.mk Zpz_sc03973.1.g00010.1.am.mkhc Zpz_sc03199.1.g00030.1.sm.mkhc Zpz_sc00241.1.g00400.1.sm.mkhc Zpz_sc00529.1.g00260.1.am.mk Zpz_sc00515.1.g00090.1.am.mk Zpz_sc00120.1.g00680.1.sm.mkhc Zpz_sc00258.1.g00290.1.am.mk Zpz_sc01189.1.g00160.1.am.mk Zpz_sc00856.1.g00080.1.sm.mk Zpz_sc03366.1.g00050.1.sm.mk Zpz_sc00452.1.g00130.1.sm.mkhc Zpz_sc00004.1.g01720.1.am.mk Zpz_sc02563.1.g00110.1.am.mk Zpz_sc00004.1.g00020.1.am.mk Zpz_sc01154.1.g00020.1.sm.mkhc Zpz_sc00892.1.g00100.1.sm.mk Zpz_sc00134.1.g00550.1.sm.mkhc
Zpz_sc00491.1.g00320.1.sm.mkhc Zpz_sc00597.1.g00040.1.sm.mk Zpz_sc00057.1.g00450.1.am.mkhc Zpz_sc00529.1.g00300.1.sm.mk Zpz_sc05273.1.g00020.1.am.mk Zpz_sc00610.1.g00120.1.sm.mk Zpz_sc00055.1.g00480.1.am.mk Zpz_sc00337.1.g00080.1.am.mk Zpz_sc01795.1.g00160.1.sm.mk Zpz_sc00563.1.g00030.1.am.mk Zpz_sc00372.1.g00320.1.sm.mkhc Zpz_sc00464.1.g00040.1.sm.mkhc Zpz_sc01271.1.g00070.1.sm.mkhc Zpz_sc00194.1.g00130.1.sm.mkhc Zpz_sc00088.1.g00460.1.am.mkhc Zpz_sc00355.1.g00310.1.am.mkhc Zpz_sc00171.1.g00140.1.sm.mkhc Zpz_sc00534.1.g00210.1.sm.mk Zpz_sc00606.1.g00240.1.am.mk Zpz_sc00550.1.g00390.1.am.mk Zpz_sc00907.1.g00290.1.sm.mk Zpz_sc02637.1.g00050.1.am.mk Zpz_sc00605.1.g00020.1.sm.mkhc Zpz_sc00363.1.g00180.1.sm.mkhc Zpz_sc00313.1.g00350.1.sm.mk
Zpz_sc02664.1.g00020.1.sm.mk Zpz_sc00462.1.g00200.1.am.mk Zpz_sc00778.1.g00010.1.am.mk Zpz_sc01317.1.g00070.1.sm.mk Zpz_sc00522.1.g00430.1.sm.mk Zpz_sc00877.1.g00100.1.sm.mkhc Zpz_sc01220.1.g00070.1.am.mk Zpz_sc01502.1.g00200.1.am.mk Zpz_sc01124.1.g00120.1.sm.mkhc Zpz_sc02848.1.g00020.1.sm.mkhc Zpz_sc01968.1.g00020.1.am.mkhc Zpz_sc02014.1.g00070.1.sm.mk Zpz_sc00259.1.g00150.1.am.mk Zpz_sc00563.1.g00110.1.am.mk Zpz_sc03643.1.g00020.1.sm.mk Zpz_sc01741.1.g00100.1.sm.mkhc Zpz_sc03937.1.g00010.1.am.mk Zpz_sc00462.1.g00100.1.sm.mkhc Zpz_sc01793.1.g00180.1.am.mk Zpz_sc01582.1.g00060.1.am.mk Zpz_sc07604.1.g00010.1.am.mk Zpz_sc00389.1.g00140.1.sm.mkhc Zpz_sc03894.1.g00070.1.am.mk Zpz_sc00565.1.g00190.1.sm.mkhc Zpz_sc01419.1.g00160.1.sm.mkhc
Zpz_sc01245.1.g00080.1.sm.mk Zpz_sc00360.1.g00340.1.sm.mk Zpz_sc00171.1.g00210.1.sm.mk Zpz_sc00053.1.g00300.1.sm.mk Zpz_sc00377.1.g00280.1.sm.mkhc Zpz_sc00688.1.g00130.1.sm.mkhc Zpz_sc00764.1.g00300.1.am.mk Zpz_sc00633.1.g00290.1.sm.mk Zpz_sc03753.1.g00020.1.am.mk Zpz_sc03383.1.g00040.1.am.mkhc Zpz_sc01553.1.g00050.1.sm.mkhc Zpz_sc00438.1.g00270.1.am.mkhc Zpz_sc00062.1.g00510.1.am.mk Zpz_sc00769.1.g00030.1.am.mkhc Zpz_sc03240.1.g00040.1.sm.mkhc Zpz_sc00291.1.g00230.1.sm.mk Zpz_sc00175.1.g00580.1.am.mk Zpz_sc00588.1.g00010.1.am.mk Zpz_sc00095.1.g00680.1.sm.mk Zpz_sc01711.1.g00040.1.am.mk Zpz_sc00999.1.g00250.1.sm.mkhc Zpz_sc06342.1.g00010.1.am.mk Zpz_sc00175.1.g00180.1.sm.mk Zpz_sc00622.1.g00120.1.sm.mk Zpz_sc00003.1.g00850.1.am.mk
Zpz_sc05054.1.g00020.1.am.mk Zpz_sc00285.1.g00050.1.am.mk Zpz_sc03210.1.g00050.1.am.mk Zpz_sc00212.1.g00120.1.am.mk Zpz_sc01068.1.g00060.1.sm.mkhc Zpz_sc01289.1.g00120.1.sm.mk Zpz_sc02576.1.g00140.1.am.mk Zpz_sc00168.1.g00440.1.sm.mkhc Zpz_sc00261.1.g00360.1.am.mk Zpz_sc00470.1.g00220.1.am.mk Zpz_sc00235.1.g00180.1.am.mk Zpz_sc02610.1.g00110.1.sm.mkhc Zpz_sc01229.1.g00230.1.am.mk Zpz_sc04796.1.g00030.1.sm.mkhc Zpz_sc03369.1.g00030.1.am.mk Zpz_sc00024.1.g00420.1.sm.mk Zpz_sc00580.1.g00050.1.am.mk Zpz_sc02946.1.g00020.1.am.mk Zpz_sc05729.1.g00010.1.am.mk Zpz_sc00721.1.g00140.1.sm.mkhc Zpz_sc02747.1.g00060.1.am.mk Zpz_sc00389.1.g00210.1.am.mk Zpz_sc00883.1.g00040.1.sm.mk Zpz_sc00007.1.g00760.1.sm.mkhc Zpz_sc00175.1.g00170.1.am.mk
Zpz_sc01912.1.g00080.1.sm.mkhc Zpz_sc01556.1.g00190.1.am.mk Zpz_sc05849.1.g00010.1.sm.mkhc Zpz_sc02733.1.g00030.1.am.mk Zpz_sc01659.1.g00060.1.am.mk Zpz_sc01405.1.g00080.1.sm.mk Zpz_sc00968.1.g00070.1.am.mk Zpz_sc01056.1.g00010.1.am.mk Zpz_sc00986.1.g00190.1.sm.mkhc Zpz_sc01548.1.g00130.1.am.mk Zpz_sc01094.1.g00010.1.am.mk Zpz_sc03776.1.g00010.1.am.mk Zpz_sc05182.1.g00020.1.am.mk Zpz_sc00001.1.g02970.1.sm.mkhc Zpz_sc00008.1.g01220.1.sm.mk Zpz_sc05236.1.g00010.1.sm.mkhc Zpz_sc00154.1.g00090.1.am.mk Zpz_sc01251.1.g00190.1.sm.mk Zpz_sc01527.1.g00050.1.sm.mk Zpz_sc03052.1.g00030.1.sm.mkhc Zpz_sc03091.1.g00020.1.am.mk Zpz_sc01937.1.g00150.1.sm.mkhc Zpz_sc00485.1.g00190.1.sm.mkhc Zpz_sc00433.1.g00100.1.sm.mk Zpz_sc00630.1.g00080.1.sm.mkhc
Zpz_sc00258.1.g00090.1.sm.mkhc Zpz_sc01882.1.g00020.1.sm.mkhc Zpz_sc00341.1.g00300.1.sm.mk Zpz_sc00703.1.g00090.1.am.mk Zpz_sc00035.1.g00690.1.am.mk Zpz_sc06084.1.g00030.1.sm.mk Zpz_sc02174.1.g00030.1.sm.mkhc Zpz_sc03073.1.g00080.1.am.mk Zpz_sc00430.1.g00060.1.am.mk Zpz_sc01248.1.g00110.1.am.mk Zpz_sc00654.1.g00200.1.am.mk Zpz_sc00449.1.g00130.1.sm.mkhc Zpz_sc00034.1.g00570.1.am.mk Zpz_sc01110.1.g00110.1.sm.mkhc Zpz_sc00015.1.g00280.1.am.mkhc Zpz_sc03197.1.g00030.1.am.mk Zpz_sc00155.1.g00440.1.am.mk Zpz_sc00192.1.g00150.1.sm.mk Zpz_sc04242.1.g00010.1.am.mk Zpz_sc01002.1.g00090.1.sm.mkhc Zpz_sc02583.1.g00060.1.sm.mkhc Zpz_sc00242.1.g00380.1.sm.mkhc Zpz_sc04516.1.g00030.1.am.mk Zpz_sc04393.1.g00050.1.sm.mkhc Zpz_sc02713.1.g00060.1.am.mk
Zpz_sc02013.1.g00080.1.sm.mk Zpz_sc01429.1.g00040.1.am.mk Zpz_sc01221.1.g00100.1.sm.mkhc Zpz_sc02321.1.g00020.1.sm.mkhc Zpz_sc02772.1.g00030.1.sm.mkhc Zpz_sc00521.1.g00140.1.sm.mk Zpz_sc02317.1.g00070.1.sm.mkhc Zpz_sc00062.1.g00560.1.am.mkhc Zpz_sc09834.1.g00010.1.am.mk Zpz_sc00028.1.g00410.1.sm.mk Zpz_sc00059.1.g00120.1.sm.mk Zpz_sc01414.1.g00120.1.sm.mkhc Zpz_sc00935.1.g00210.1.sm.mkhc Zpz_sc01668.1.g00130.1.sm.mk Zpz_sc01375.1.g00010.1.am.mk Zpz_sc00441.1.g00120.1.sm.mk Zpz_sc02409.1.g00020.1.sm.mk Zpz_sc03297.1.g00010.1.sm.mk Zpz_sc04251.1.g00020.1.sm.mkhc Zpz_sc00475.1.g00170.1.sm.mk Zpz_sc00281.1.g00200.1.sm.mk Zpz_sc01025.1.g00050.1.sm.mkhc Zpz_sc00151.1.g00180.1.am.mk Zpz_sc01084.1.g00210.1.am.mk Zpz_sc00379.1.g00010.1.sm.mkhc
Zpz_sc02162.1.g00050.1.sm.mkhc Zpz_sc01536.1.g00140.1.sm.mk Zpz_sc01070.1.g00140.1.sm.mk Zpz_sc00514.1.g00260.1.sm.mk Zpz_sc03525.1.g00040.1.am.mk Zpz_sc00470.1.g00330.1.am.mkhc Zpz_sc04757.1.g00020.1.am.mk Zpz_sc00907.1.g00230.1.sm.mk Zpz_sc01887.1.g00090.1.sm.mk Zpz_sc00095.1.g00370.1.sm.mk Zpz_sc03525.1.g00030.1.sm.mkhc Zpz_sc00056.1.g00270.1.sm.mk Zpz_sc01104.1.g00180.1.sm.mkhc Zpz_sc01028.1.g00100.1.sm.mkhc Zpz_sc02219.1.g00040.1.sm.mkhc Zpz_sc03629.1.g00020.1.sm.mk Zpz_sc01286.1.g00080.1.sm.mkhc Zpz_sc00030.1.g00820.1.am.mk Zpz_sc09712.1.g00010.1.am.mk Zpz_sc00034.1.g00130.1.sm.mk Zpz_sc00935.1.g00010.1.am.mk Zpz_sc02503.1.g00070.1.am.mk Zpz_sc00265.1.g00130.1.sm.mk Zpz_sc00083.1.g00050.1.sm.mkhc Zpz_sc01238.1.g00020.1.sm.mkhc
Zpz_sc01554.1.g00070.1.am.mkhc Zpz_sc00254.1.g00170.1.sm.mkhc Zpz_sc00340.1.g00020.1.am.mk Zpz_sc00859.1.g00060.1.sm.mk Zpz_sc01457.1.g00080.1.sm.mk Zpz_sc00088.1.g00520.1.am.mk Zpz_sc03910.1.g00050.1.sm.mk Zpz_sc02183.1.g00050.1.sm.mk Zpz_sc02148.1.g00050.1.sm.mk Zpz_sc02048.1.g00070.1.sm.mk Zpz_sc01298.1.g00140.1.sm.mk Zpz_sc01045.1.g00170.1.am.mk Zpz_sc01662.1.g00210.1.am.mk Zpz_sc00135.1.g00130.1.sm.mkhc Zpz_sc03263.1.g00060.1.sm.mkhc Zpz_sc00174.1.g00620.1.sm.mkhc Zpz_sc04260.1.g00010.1.sm.mk Zpz_sc00058.1.g00150.1.am.mk Zpz_sc00029.1.g00940.1.sm.mk Zpz_sc01797.1.g00070.1.am.mk Zpz_sc01128.1.g00090.1.sm.mkhc Zpz_sc02383.1.g00070.1.sm.mk Zpz_sc04080.1.g00080.1.sm.mk Zpz_sc02366.1.g00110.1.sm.mkhc Zpz_sc00015.1.g00940.1.sm.mk
Zpz_sc02076.1.g00040.1.sm.mkhc Zpz_sc03975.1.g00020.1.sm.mkhc Zpz_sc01142.1.g00100.1.sm.mk Zpz_sc01993.1.g00030.1.am.mk Zpz_sc03698.1.g00010.1.sm.mkhc Zpz_sc02007.1.g00100.1.am.mk Zpz_sc01098.1.g00120.1.sm.mk Zpz_sc00064.1.g00060.1.sm.mkhc Zpz_sc00080.1.g00360.1.am.mk Zpz_sc00588.1.g00260.1.sm.mk Zpz_sc02880.1.g00020.1.am.mk Zpz_sc01067.1.g00030.1.sm.mkhc Zpz_sc05892.1.g00010.1.sm.mkhc Zpz_sc03765.1.g00050.1.sm.mkhc Zpz_sc00121.1.g00280.1.am.mk Zpz_sc00610.1.g00210.1.sm.mk Zpz_sc01319.1.g00050.1.am.mk Zpz_sc01844.1.g00040.1.am.mkhc Zpz_sc00254.1.g00150.1.sm.mk Zpz_sc02627.1.g00040.1.sm.mkhc Zpz_sc02826.1.g00020.1.sm.mkhc Zpz_sc00060.1.g00710.1.am.mk Zpz_sc00073.1.g00180.1.am.mk Zpz_sc01215.1.g00030.1.sm.mkhc Zpz_sc05238.1.g00020.1.sm.mk
Zpz_sc00923.1.g00100.1.am.mkhc Zpz_sc00424.1.g00170.1.sm.mkhc Zpz_sc00476.1.g00360.1.sm.mkhc Zpz_sc01179.1.g00100.1.sm.mkhc Zpz_sc00236.1.g00200.1.sm.mkhc Zpz_sc00031.1.g00290.1.sm.mkhc Zpz_sc00111.1.g00150.1.am.mk Zpz_sc04108.1.g00050.1.sm.mk Zpz_sc01923.1.g00050.1.am.mk Zpz_sc04657.1.g00030.1.am.mk Zpz_sc00368.1.g00030.1.sm.mk Zpz_sc02436.1.g00030.1.am.mk Zpz_sc01217.1.g00020.1.sm.mk Zpz_sc00016.1.g00950.1.sm.mkhc Zpz_sc01740.1.g00080.1.am.mk Zpz_sc00663.1.g00230.1.sm.mk Zpz_sc00458.1.g00160.1.sm.mkhc Zpz_sc02470.1.g00060.1.am.mkhc Zpz_sc00001.1.g02350.1.sm.mkhc Zpz_sc00631.1.g00130.1.am.mk Zpz_sc04359.1.g00030.1.am.mk Zpz_sc00406.1.g00040.1.sm.mk Zpz_sc00023.1.g00110.1.am.mk Zpz_sc03727.1.g00060.1.sm.mk Zpz_sc00115.1.g00080.1.sm.mkhc
Zpz_sc00688.1.g00160.1.sm.mkhc Zpz_sc00028.1.g00400.1.sm.mk Zpz_sc00119.1.g00300.1.sm.mkhc Zpz_sc00535.1.g00210.1.sm.mk Zpz_sc01745.1.g00050.1.am.mk Zpz_sc00857.1.g00340.1.sm.mk Zpz_sc00137.1.g00210.1.sm.mkhc Zpz_sc00779.1.g00160.1.sm.mk Zpz_sc00004.1.g00310.1.sm.mk Zpz_sc01944.1.g00060.1.sm.mk Zpz_sc07072.1.g00020.1.sm.mkhc Zpz_sc00565.1.g00040.1.sm.mkhc Zpz_sc00019.1.g00240.1.sm.mk Zpz_sc00310.1.g00360.1.sm.mkhc Zpz_sc00816.1.g00330.1.am.mk Zpz_sc02138.1.g00030.1.am.mkhc Zpz_sc04163.1.g00050.1.sm.mkhc Zpz_sc00861.1.g00220.1.am.mkhc Zpz_sc00121.1.g00220.1.sm.mkhc Zpz_sc01861.1.g00030.1.sm.mkhc Zpz_sc03223.1.g00060.1.am.mk Zpz_sc01782.1.g00160.1.sm.mk Zpz_sc03528.1.g00050.1.am.mk Zpz_sc00104.1.g00630.1.am.mk Zpz_sc00109.1.g00450.1.am.mk
Zpz_sc01524.1.g00050.1.am.mk Zpz_sc00939.1.g00180.1.am.mk Zpz_sc00024.1.g00560.1.sm.mkhc Zpz_sc02555.1.g00030.1.am.mk Zpz_sc00796.1.g00010.1.am.mk Zpz_sc00001.1.g00770.1.sm.mk Zpz_sc00103.1.g00400.1.am.mk Zpz_sc00499.1.g00240.1.sm.mkhc Zpz_sc00008.1.g01310.1.sm.mkhc Zpz_sc00020.1.g00290.1.am.mk Zpz_sc00126.1.g00190.1.sm.mk Zpz_sc00088.1.g00210.1.am.mkhc Zpz_sc01761.1.g00080.1.am.mk Zpz_sc00982.1.g00020.1.sm.mk Zpz_sc03649.1.g00050.1.am.mk Zpz_sc00057.1.g00340.1.am.mkhc Zpz_sc02451.1.g00040.1.sm.mkhc Zpz_sc01759.1.g00020.1.sm.mkhc Zpz_sc00029.1.g00320.1.sm.mkhc Zpz_sc00001.1.g02610.1.am.mk Zpz_sc00074.1.g00150.1.am.mk Zpz_sc00077.1.g00470.1.sm.mkhc Zpz_sc00829.1.g00150.1.sm.mkhc Zpz_sc00242.1.g00240.1.am.mkhc Zpz_sc00043.1.g00130.1.sm.mkhc
Zpz_sc00522.1.g00090.1.sm.mkhc Zpz_sc02080.1.g00100.1.am.mk Zpz_sc06393.1.g00010.1.sm.mk Zpz_sc00274.1.g00290.1.sm.mk Zpz_sc00117.1.g00340.1.sm.mkhc Zpz_sc03618.1.g00010.1.am.mk Zpz_sc00031.1.g00640.1.sm.mkhc Zpz_sc00659.1.g00130.1.sm.mk Zpz_sc00200.1.g00190.1.sm.mk Zpz_sc00535.1.g00160.1.sm.mk Zpz_sc00007.1.g01800.1.sm.mkhc Zpz_sc00849.1.g00020.1.sm.mkhc Zpz_sc00382.1.g00400.1.sm.mkhc Zpz_sc01292.1.g00070.1.am.mk Zpz_sc00064.1.g00190.1.sm.mkhc Zpz_sc01379.1.g00130.1.am.mk Zpz_sc02849.1.g00020.1.am.mk Zpz_sc01843.1.g00100.1.am.mk Zpz_sc02906.1.g00030.1.am.mk Zpz_sc00708.1.g00060.1.sm.mk Zpz_sc00748.1.g00020.1.am.mk Zpz_sc00760.1.g00300.1.am.mk Zpz_sc03515.1.g00030.1.sm.mkhc Zpz_sc00137.1.g00100.1.am.mk Zpz_sc00200.1.g00440.1.sm.mkhc
Zpz_sc00055.1.g00510.1.sm.mkhc Zpz_sc00219.1.g00260.1.sm.mkhc Zpz_sc00381.1.g00310.1.am.mk Zpz_sc01509.1.g00160.1.sm.mk Zpz_sc02967.1.g00020.1.sm.mkhc Zpz_sc00194.1.g00020.1.am.mk Zpz_sc00107.1.g00580.1.sm.mkhc Zpz_sc00182.1.g00080.1.sm.mk Zpz_sc05899.1.g00040.1.am.mk Zpz_sc02641.1.g00040.1.sm.mkhc Zpz_sc03590.1.g00060.1.sm.mkhc Zpz_sc00966.1.g00150.1.sm.mkhc Zpz_sc00803.1.g00160.1.am.mkhc Zpz_sc00534.1.g00140.1.am.mk Zpz_sc00271.1.g00150.1.am.mk Zpz_sc03466.1.g00010.1.sm.mk Zpz_sc04403.1.g00020.1.am.mk Zpz_sc01330.1.g00120.1.am.mk Zpz_sc03055.1.g00010.1.am.mk Zpz_sc00576.1.g00060.1.sm.mkhc Zpz_sc00381.1.g00220.1.sm.mkhc Zpz_sc00745.1.g00260.1.am.mkhc Zpz_sc00717.1.g00260.1.es.mkhc Zpz_sc01201.1.g00090.1.am.mk Zpz_sc01902.1.g00010.1.am.mk
Zpz_sc00034.1.g00030.1.sm.mk Zpz_sc01493.1.g00030.1.sm.mk Zpz_sc00791.1.g00080.1.sm.mkhc Zpz_sc03026.1.g00040.1.sm.mkhc Zpz_sc00155.1.g00360.1.am.mkhc Zpz_sc00627.1.g00270.1.am.mk Zpz_sc00049.1.g00230.1.am.mk Zpz_sc00268.1.g00190.1.sm.mk Zpz_sc00533.1.g00320.1.am.mk Zpz_sc00001.1.g00480.1.sm.mk Zpz_sc00264.1.g00360.1.sm.mkhc Zpz_sc00024.1.g00480.1.am.mkhc Zpz_sc00266.1.g00360.1.am.mk Zpz_sc00557.1.g00270.1.am.mk Zpz_sc00092.1.g00340.1.sm.mk Zpz_sc00149.1.g00440.1.sm.mk Zpz_sc00234.1.g00340.1.am.mk Zpz_sc01525.1.g00100.1.sm.mkhc Zpz_sc01277.1.g00220.1.am.mk Zpz_sc04020.1.g00020.1.sm.mk Zpz_sc00314.1.g00030.1.am.mk Zpz_sc04111.1.g00010.1.am.mkhc Zpz_sc00365.1.g00090.1.am.mk Zpz_sc04319.1.g00020.1.sm.mkhc Zpz_sc01641.1.g00030.1.am.mk
Zpz_sc00048.1.g00190.1.am.mk Zpz_sc00854.1.g00220.1.am.mk Zpz_sc06551.1.g00010.1.am.mk Zpz_sc02636.1.g00090.1.sm.mk Zpz_sc00058.1.g00580.1.am.mk Zpz_sc00716.1.g00030.1.am.mkhc Zpz_sc00269.1.g00310.1.am.mk Zpz_sc04280.1.g00070.1.sm.mk Zpz_sc01230.1.g00160.1.sm.mk Zpz_sc00560.1.g00090.1.sm.mk Zpz_sc01160.1.g00100.1.am.mk Zpz_sc02445.1.g00040.1.sm.mk Zpz_sc00307.1.g00260.1.sm.mk Zpz_sc00273.1.g00050.1.sm.mk Zpz_sc02519.1.g00020.1.am.mkhc Zpz_sc00237.1.g00610.1.am.mk Zpz_sc00014.1.g00650.1.am.mk Zpz_sc00290.1.g00210.1.sm.mk Zpz_sc00159.1.g00110.1.sm.mk Zpz_sc00292.1.g00260.1.sm.mkhc Zpz_sc03741.1.g00050.1.sm.mkhc Zpz_sc01522.1.g00140.1.am.mk Zpz_sc02188.1.g00050.1.sm.mkhc Zpz_sc01345.1.g00080.1.sm.mkhc Zpz_sc00036.1.g00980.1.sm.mk
Zpz_sc01243.1.g00040.1.am.mk Zpz_sc01574.1.g00090.1.am.mk Zpz_sc00542.1.g00030.1.am.mk Zpz_sc00234.1.g00150.1.sm.mkhc Zpz_sc00763.1.g00070.1.sm.mkhc Zpz_sc00017.1.g01460.1.am.mk Zpz_sc01948.1.g00050.1.sm.mkhc Zpz_sc03028.1.g00010.1.sm.mkhc Zpz_sc00005.1.g00030.1.sm.mkhc Zpz_sc01577.1.g00090.1.am.mkhc Zpz_sc05089.1.g00040.1.am.mk Zpz_sc00377.1.g00140.1.am.mkhc Zpz_sc00267.1.g00280.1.sm.mk Zpz_sc00562.1.g00030.1.sm.mk Zpz_sc00268.1.g00420.1.sm.mkhc Zpz_sc01188.1.g00090.1.am.mk Zpz_sc01465.1.g00060.1.am.mk Zpz_sc06556.1.g00020.1.sm.mk Zpz_sc01221.1.g00070.1.sm.mk Zpz_sc04215.1.g00050.1.am.mk Zpz_sc00709.1.g00060.1.sm.mk Zpz_sc03066.1.g00010.1.am.mk Zpz_sc03812.1.g00020.1.am.mk Zpz_sc00365.1.g00110.1.sm.mk Zpz_sc04879.1.g00030.1.am.mk
Zpz_sc00002.1.g01810.1.sm.mk Zpz_sc02702.1.g00050.1.am.mkhc Zpz_sc03908.1.g00030.1.sm.mkhc Zpz_sc02197.1.g00080.1.sm.mk Zpz_sc00919.1.g00160.1.am.mk Zpz_sc11477.1.g00010.1.am.mk Zpz_sc03054.1.g00060.1.am.mk Zpz_sc02524.1.g00120.1.sm.mkhc Zpz_sc02471.1.g00020.1.es.mkhc Zpz_sc05561.1.g00010.1.sm.mkhc Zpz_sc01610.1.g00020.1.sm.mk Zpz_sc06363.1.g00010.1.am.mk Zpz_sc02162.1.g00030.1.sm.mk Zpz_sc00465.1.g00070.1.sm.mk Zpz_sc00120.1.g00560.1.sm.mkhc Zpz_sc03215.1.g00010.1.sm.mkhc Zpz_sc02362.1.g00170.1.am.mk Zpz_sc00787.1.g00060.1.es.mkhc Zpz_sc03520.1.g00060.1.am.mk Zpz_sc04944.1.g00020.1.sm.mk Zpz_sc01096.1.g00100.1.sm.mk Zpz_sc00115.1.g00050.1.sm.mk Zpz_sc00338.1.g00220.1.am.mkhc Zpz_sc00518.1.g00290.1.sm.mkhc Zpz_sc01479.1.g00120.1.sm.mkhc
Zpz_sc09543.1.g00010.1.am.mk Zpz_sc02258.1.g00090.1.am.mk Zpz_sc00362.1.g00250.1.sm.mk Zpz_sc00635.1.g00300.1.am.mk Zpz_sc00414.1.g00370.1.am.mk Zpz_sc00399.1.g00030.1.am.mk Zpz_sc00896.1.g00030.1.am.mk Zpz_sc01017.1.g00060.1.sm.mkhc Zpz_sc00366.1.g00370.1.sm.mkhc Zpz_sc03593.1.g00050.1.sm.mk Zpz_sc01756.1.g00070.1.am.mk Zpz_sc00814.1.g00150.1.sm.mkhc Zpz_sc00746.1.g00160.1.am.mk Zpz_sc00889.1.g00150.1.sm.mkhc Zpz_sc00035.1.g00840.1.am.mk Zpz_sc00690.1.g00200.1.sm.mkhc Zpz_sc00017.1.g00090.1.am.mk Zpz_sc00040.1.g00630.1.sm.mk Zpz_sc03865.1.g00070.1.am.mk Zpz_sc02027.1.g00050.1.am.mk Zpz_sc02013.1.g00150.1.sm.mkhc Zpz_sc01543.1.g00050.1.sm.mk Zpz_sc02534.1.g00060.1.sm.mk Zpz_sc05130.1.g00020.1.am.mk Zpz_sc00025.1.g00310.1.sm.mkhc
